Organism: Bartonella fuyuanensis. Proteins placed by automatic annotation (unreviewed entries).

Sub-pathway: lipid IV(A) from (3R)-3-hydroxytetradecanoyl-[acyl-carrier-protein] and UDP-N-acetyl-alpha-D-glucosamine
Step 1 of 6: acyl-[acyl-carrier-protein]--UDP-N-acetylglucosamine O-acyltransferase (EC 2.3.1.129). Genes: lpxA (GGR08_001070, A0A840DYL7)
  a (3R)-hydroxyacyl-[ACP] + UDP-N-acetyl-alpha-D-glucosamine = a UDP-3-O-[(3R)-3-hydroxyacyl]-N-acetyl-alpha-D-glucosamine + holo-[ACP] [RHEA:67812]
Step 2 of 6: UDP-3-O-acyl-N-acetylglucosamine deacetylase (EC 3.5.1.108). Genes: lpxC (GGR08_000887, A0A840DYI5)
  a UDP-3-O-[(3R)-3-hydroxyacyl]-N-acetyl-alpha-D-glucosamine + H2O = a UDP-3-O-[(3R)-3-hydroxyacyl]-alpha-D-glucosamine + acetate [RHEA:67816]
Step 6 of 6: tetraacyldisaccharide 4'-kinase (EC 2.7.1.130). Genes: lpxK (GGR08_000857, A0A840E0U6)
  a lipid A disaccharide + ATP = a lipid IVA + ADP + H(+) [RHEA:67840]

Pathway: lipid IV(A) biosynthesis (glycolipid biosynthesis) in Bartonella fuyuanensis.
